Heme biosynthesis in Algoriphagus sanaruensis M8-2

Genome GCF_001593605.1 (Bacteroidota); 13 of 14 orthologous groups present.

- GlnS, Glutamyl-tRNA synthetase (COG0008; EC 6.1.1.17): AO498_RS04255 (WP_067544114.1, 512 aa), AO498_RS11735 (WP_067547757.1, 679 aa), AO498_RS12055 (WP_067547915.1, 295 aa)
  tRNA(Glu) + L-glutamate + ATP = L-glutamyl-tRNA(Glu) + AMP + diphosphate
- HemA, Glutamyl-tRNA reductase (COG0373; EC 1.2.1.70): AO498_RS06940 (WP_067545160.1, 422 aa)
  (S)-4-amino-5-oxopentanoate + tRNA(Glu) + NADP(+) = L-glutamyl-tRNA(Glu) + NADPH + H(+)
- HemL, Glutamate-1-semialdehyde aminotransferase (COG0001; EC 5.4.3.8): AO498_RS06850 (WP_067545113.1, 430 aa)
  (S)-4-amino-5-oxopentanoate = 5-aminolevulinate
- HemB, Delta-aminolevulinic acid dehydratase (porphobilinogen synthase) (COG0113; EC 4.2.1.24): AO498_RS16550 (WP_067550030.1, 322 aa)
  2 5-aminolevulinate = porphobilinogen + 2 H2O + H(+)
- HemC, Porphobilinogen deaminase (COG0181; EC 2.5.1.61): AO498_RS16360 (WP_067549973.1, 311 aa)
  4 porphobilinogen + H2O = hydroxymethylbilane + 4 NH4(+)
- HemD, Uroporphyrinogen-III synthase (COG1587; EC 4.2.1.75): AO498_RS01435 (WP_067542716.1, 257 aa)
  hydroxymethylbilane = uroporphyrinogen III + H2O
- HemE, Uroporphyrinogen-III decarboxylase (COG0407; EC 4.1.1.37): AO498_RS16510 (WP_067550018.1, 340 aa)
  uroporphyrinogen III + 4 H(+) = coproporphyrinogen III + 4 CO2
- HemF, Coproporphyrinogen III oxidase, oxygen-dependent (COG0408; EC 1.3.3.3): AO498_RS14280 (WP_067549108.1, 303 aa)
  coproporphyrinogen III + O2 + 2 H(+) = protoporphyrinogen IX + 2 CO2 + 2 H2O
- HemN, Coproporphyrinogen III oxidase, SAM-dependent (COG0635; EC 1.3.98.3): AO498_RS01450 (WP_067542726.1, 373 aa), AO498_RS08075 (WP_067545787.1, 452 aa)
  coproporphyrinogen III + 2 S-adenosyl-L-methionine = protoporphyrinogen IX + 2 5'-deoxyadenosine + 2 L-methionine + 2 CO2
- HemY, Protoporphyrinogen IX oxidase (COG1232; EC 1.3.3.4): AO498_RS09365 (WP_067546484.1, 415 aa)
  protoporphyrinogen IX + 3 O2 = protoporphyrin IX + 3 H2O2
- HemJ, Protoporphyrinogen oxidase HemJ (COG1981; EC 1.3.99.-): AO498_RS06135 (WP_067544795.1, 180 aa)
- HemH, Protoheme ferro-lyase (ferrochelatase) (COG0276; EC 4.99.1.1): AO498_RS01175 (WP_067542586.1, 343 aa)
- CysG2, Siroheme synthase (precorrin-2 oxidase/ferrochelatase domain) (COG1648; EC 1.3.1.76): AO498_RS01245 (WP_067542624.1, 195 aa)
  precorrin-2 + NAD(+) = sirohydrochlorin + NADH + 2 H(+)
Not found in this genome: FldA (COG0716)
